Chromatin organisation > nucleosome remodeling > SWI/SNF chromatin remodeling complexes > BAF-type modules > component BRD
Cardamine hirsuta, MapMan bin assignment (PLAZA 5.0)

Identifier: 12.4.1.2.2
Parent bin: Chromatin organisation > nucleosome remodeling > SWI/SNF chromatin remodeling complexes > BAF-type modules

Genes assigned to this bin (3):
- CARHR069930
- CARHR021120
- CARHR268360
